Purine nucleoside salvage in Streptomyces hundungensis

Class: Purine metabolism. Proteins placed by automatic annotation (unreviewed entries).

Member: purine-nucleoside phosphorylase (EC 2.4.2.1). Genes: mtnP (DWB77_04474, A0A387HJ56)
  a purine D-ribonucleoside + phosphate = a purine nucleobase + alpha-D-ribose 1-phosphate [RHEA:19805]
Member: purine-nucleoside phosphorylase (EC 2.4.2.1). Genes: punA (DWB77_02999, A0A387HDY8)
  a purine 2'-deoxy-D-ribonucleoside + phosphate = a purine nucleobase + 2-deoxy-alpha-D-ribose 1-phosphate [RHEA:36431]
